Organism: Mus musculus (translated from human by orthology)
Evidence: text mining, prediction, high-throughput screens or automatic expansion of pathway diagrams; not curated as such by hand

Text-mined or predicted regulation:
Egf (Pro-epidermal growth factor) acts on [this gene product] [BEL-Large-Corpus; PMID 17081983]
Ar (Androgen receptor) induces transcription of [this gene product] [ExTRI; PMID 23146908]
Esr1 (Estrogen receptor) induces transcription of [this gene product] [ExTRI; PMID 23801113]
Zfp362 induces transcription of [this gene product] [ExTRI; PMID 23801113]
Transcription factors without a cited paper, each regulates transcription of [this gene product]: Cebpa, Ctcf, E2f4, Egr1, Ets1, Fos, Foxa1, Gata2, Hnf4a, Mitf, Prdm14, Sox2, Znf263 [PAZAR, DoRothEA confidence D]; E2f6, Elf1, Max, Suz12, Usf1 [ENCODE-proximal]; Foxp1 [JASPAR, PAZAR, DoRothEA confidence C]; Tfdp1 [ReMap, DoRothEA confidence D]
Phosphorylation at Ser93 by Egf [BEL-Large-Corpus; PMID 17081983]
Phosphorylation at Ser287 by Egf [BEL-Large-Corpus; PMID 17081983]
Phosphorylation at Ser288 by Egf [BEL-Large-Corpus; PMID 17081983]

Target: Aatf
Identifier: Q9JKX4
Protein name: Protein AATF